Leishmaniasis - Lemur catta (Ring-tailed lemur)
KEGG pathway lcat05140
Organism: Lemur catta (Ring-tailed lemur) (Eukaryotes > Animals > Mammals > Primates)
Genes are placed on KEGG's reference pathway by orthology. The organism may not use every step.
Class: Human Diseases > Infectious disease: parasitic

Leishmania is an intracellular protozoan parasite of macrophages that causes visceral, mucosal, and cutaneous diseases. The parasite is transmitted to humans by sandflies, where they survive and proliferate intracellularly by deactivating the macrophage. Successful infection of Leishmania is achieved by alteration of signaling events in the host cell, leading to enhanced production of the autoinhibitory molecules like TGF-beta and decreased induction of cytokines such as IL12 for protective immunity. Nitric oxide production is also inhibited. In addition, defective expression of major histocompatibility complex (MHC) genes silences subsequent T cell activation mediated by macrophages, resulting in abnormal immune responses.

## Interactions and regulation (reference wiring, genes placed by orthology)
* Key: -> activation, -| inhibition, => induced expression, =| repressed expression, --- binding, -+- dissociation, ..> indirect effect, -/- lost interaction, ... state change.
* TLR4/TLR2 -> MYD88
* TLR4/TLR2 -> NOS2 (indirect effect)
* MYD88 -> IRAK1/IRAK4
* IRAK1/IRAK4 -> TRAF6
* TRAF6 -> the complex of TAB1/TAB2 + MAP3K7
* the complex of TAB1/TAB2 + MAP3K7 -> NFKBIB/NFKBIA (phosphorylation, indirect effect)
* NFKBIB/NFKBIA -+- NFKB1/RELA
* NFKB1/RELA => IL1A; IL1B; IL12A/IL12B; TNF
* NOS2 -> Nitric oxide
* IL4 -| NOS2 (indirect effect)
* IL10 -| NOS2 (indirect effect)
* C3 --- CR1
* CR1 -> PTGS2 (indirect effect)
* PTGS2 -> Prostaglandin E2
* C3 --- ITGAM/ITGB2/123630775 [ITGB2]
* ITGAM/ITGB2/123630775 [ITGB2] -> PTGS2 (indirect effect)
* TGFB1/TGFB2/TGFB3 -| NOS2 (indirect effect)
* 123643379 [IGH] group (123643379 [IGH], 123643441 [IGH], 123643449 [IGH], 123643456 [IGH], 123643464 [IGH]) --- FCGR1A/FCGR3A
* FCGR1A/FCGR3A -> MAPK14 group (MAPK14, MAPK13, MAPK12, MAPK11); PTGS2 (indirect effect)
* MAPK14 group => NOS2; IL12A/IL12B
* EEF1A2 group (EEF1A2, EEF1A1, 123628536 [EEF1A], 123633256 [EEF1A], 123633390 [EEF1A], 123647260 [EEF1A], 123648970 [EEF1A]) -> PTPN6
* PTPN6 -| MAPK1/MAPK3; JAK1/JAK2 (dephosphorylation)
* MAPK1/MAPK3 -> ELK1; JUN (phosphorylation)
* ELK1 => FOS
* JAK1/JAK2 -> STAT1 (phosphorylation)
* STAT1 => NOS2; IL12A/IL12B; 123631796 [MHC2] group (123631796 [MHC2], 123631797 [MHC2], 123631798 [MHC2], 123631799 [MHC2], 123631804 [MHC2], 123631807 [MHC2], 123631808 [MHC2], 123631809 [MHC2], 123631812 [MHC2], 123631813 [MHC2], 123631814 [MHC2])
* N-Acylsphingosine -| PRKCB
* N-Acylsphingosine -| MAPK1/MAPK3 (indirect effect)
* PRKCB -> the complex of NCF2 + NCF4 + NCF1
* PRKCB -> MAPK1/MAPK3 (phosphorylation)
* the complex of NCF2 + NCF4 + NCF1 -+- 123625377 [CYBA]
* IFNG --- the complex of IFNGR1 + IFNGR2
* the complex of IFNGR1 + IFNGR2 --- JAK1/JAK2
* the complex of IFNGR1 + IFNGR2 => MARCKSL1 (indirect effect)

## Genes
* NFKB1 (123627206): nuclear factor NF-kappa-B p105 subunit isoform X1 [K02580]
* NFKBIB (123624357): NF-kappa-B inhibitor beta [K02581]
* TNF (123631724): tumor necrosis factor [K03156]
* TRAF6 (123642600): TNF receptor-associated factor 6 [K03175; EC 2.3.2.27]
* EEF1A2 (123622774): elongation factor 1-alpha 2 [K03231]
* 123628536: elongation factor 1-alpha 1-like [K03231]
* EEF1A1 (123633001): elongation factor 1-alpha 1 [K03231]
* 123633256: elongation factor 1-alpha 1-like [K03231]
* 123633390: elongation factor 1-alpha 1-like [K03231]
* 123647260: elongation factor 1-alpha 1-like [K03231]
* 123648970: elongation factor 1-alpha 1-like [K03231]
* C3 (123635930): complement C3 [K03990]
* CR1 (123626890): complement receptor type 1 isoform X1 [K04011]
* MAPK1 (123626228): mitogen-activated protein kinase 1 [K04371; EC 2.7.11.24]
* MAPK3 (123632778): mitogen-activated protein kinase 3 isoform X1 [K04371; EC 2.7.11.24]
* ELK1 (123628633): ETS domain-containing protein Elk-1 isoform X1 [K04375]
* FOS (123646534): proto-oncogene c-Fos [K04379]
* IL1A (123636470): interleukin-1 alpha [K04383]
* TAB1 (123640344): TGF-beta-activated kinase 1 and MAP3K7-binding protein 1 [K04403]
* TAB2 (123633357): TGF-beta-activated kinase 1 and MAP3K7-binding protein 2 [K04404]
* MAP3K7 (123633076): mitogen-activated protein kinase kinase kinase 7 isoform X1 [K04427; EC 2.7.11.25]
* MAPK14 (123632869): mitogen-activated protein kinase 14 isoform X1 [K04441; EC 2.7.11.24]
* MAPK13 (123632871): mitogen-activated protein kinase 13 [K04441; EC 2.7.11.24]
* MAPK12 (123640770): mitogen-activated protein kinase 12 [K04441; EC 2.7.11.24]
* MAPK11 (123640771): mitogen-activated protein kinase 11 isoform X1 [K04441; EC 2.7.11.24]
* JAK2 (123646669): tyrosine-protein kinase JAK2 [K04447; EC 2.7.10.2]
* JUN (123635592): transcription factor AP-1 [K04448]
* IL1B (123637166): interleukin-1 beta [K04519]
* IFNG (123640661): interferon gamma [K04687]
* MYD88 (123627174): myeloid differentiation primary response protein MyD88 [K04729]
* IRAK1 (123628474): interleukin-1 receptor-associated kinase 1 [K04730; EC 2.7.11.1]
* IRAK4 (123639836): interleukin-1 receptor-associated kinase 4 isoform X1 [K04733; EC 2.7.11.1]
* NFKBIA (123650127): NF-kappa-B inhibitor alpha [K04734]
* RELA (123641353): transcription factor p65 isoform X1 [K04735]
* IFNGR1 (123633306): interferon gamma receptor 1 [K05132]
* IFNGR2 (123630699): interferon gamma receptor 2 [K05133]
* IL12A (123646097): interleukin-12 subunit alpha [K05406]
* IL12B (123638007): interleukin-12 subunit beta [K05425]
* IL4 (123637755): interleukin-4 isoform X1 [K05430]
* IL10 (123627137): interleukin-10 isoform X1 [K05443]
* PTPN6 (123640090): tyrosine-protein phosphatase non-receptor type 6 isoform X1 [K05697; EC 3.1.3.48]
* ITGB1 (123626683): integrin beta-1 isoform X1 [K05719]
* ITGAM (123632686): integrin alpha-M isoform X1 [K06461]
* FCGR3A (123635228): low affinity immunoglobulin gamma Fc region receptor III-A isoform X1 [K06463]
* 123630775: LOW QUALITY PROTEIN: integrin beta-2-like [K06464]
* ITGB2 (123630818): integrin beta-2 [K06464]
* ITGA4 (123643670): integrin alpha-4 [K06483]
* FCGR1A (123633892): high affinity immunoglobulin gamma Fc receptor I isoform X1 [K06498]
* 123631796: mamu class II histocompatibility antigen, DR alpha chain [K06752]
* 123631797: HLA class II histocompatibility antigen, DRB1 beta chain-like [K06752]
* 123631798: HLA class II histocompatibility antigen, DQ alpha 2 chain [K06752]
* 123631799: HLA class II histocompatibility antigen, DQ beta 1 chain-like [K06752]
* 123631804: HLA class II histocompatibility antigen, DO beta chain isoform X1 [K06752]
* 123631807: HLA class II histocompatibility antigen, DM beta chain [K06752]
* 123631808: HLA class II histocompatibility antigen, DM alpha chain isoform X1 [K06752]
* 123631809: HLA class II histocompatibility antigen, DO alpha chain isoform X1 [K06752]
* 123631812: HLA class II histocompatibility antigen, DP alpha 1 chain isoform X1 [K06752]
* 123631813: HLA class II histocompatibility antigen, DP beta 1 chain-like isoform X1 [K06752]
* 123631814: HLA class II histocompatibility antigen, DP beta 1 chain [K06752]
* 123643379: LOW QUALITY PROTEIN: uncharacterized protein LOC123643379 [K06856]
* 123643441: immunoglobulin gamma-1 heavy chain-like [K06856]
* 123643449: immunoglobulin delta heavy chain-like [K06856]
* 123643456: immunoglobulin epsilon heavy chain-like [K06856]
* 123643464: uncharacterized protein LOC123643464 [K06856]
* 123625377: cytochrome b-245 light chain isoform X1 [K08009]
* NCF2 (123627031): neutrophil cytosol factor 2 [K08010]
* NCF1 (123632639): neutrophil cytosol factor 1 [K08011]
* NCF4 (123639303): neutrophil cytosol factor 4 isoform X1 [K08012]
* TLR2 (123638501): toll-like receptor 2 [K10159]
* TLR4 (123646094): toll-like receptor 4 [K10160]
* JAK1 (123635562): tyrosine-protein kinase JAK1 [K11217; EC 2.7.10.2]
* STAT1 (123643619): signal transducer and activator of transcription 1-alpha/beta [K11220]
* PTGS2 (123626853): prostaglandin G/H synthase 2 [K11987; EC 1.14.99.1]
* NOS2 (123620296): nitric oxide synthase, inducible [K13241; EC 1.14.13.39]
* TGFB1 (123624079): transforming growth factor beta-1 proprotein isoform X1 [K13375]
* TGFB2 (123626839): transforming growth factor beta-2 proprotein isoform X1 [K13376]
* TGFB3 (123646462): transforming growth factor beta-3 proprotein isoform X1 [K13377]
* MARCKSL1 (123635832): MARCKS-related protein [K13536]
* PRKCB (123632490): protein kinase C beta type isoform X1 [K19662; EC 2.7.11.13]
